Organism: Mariniflexile fucanivorans. Proteins placed by automatic annotation (unreviewed entries).

Member: N-acylneuraminate cytidylyltransferase (EC 2.7.7.43). Genes: EV196_10884 (A0A4R1RDE1)
  an N-acylneuraminate + CTP = a CMP-N-acyl-beta-neuraminate + diphosphate [RHEA:11344]

Pathway: N-acetylneuraminate metabolism (amino-sugar metabolism) in Mariniflexile fucanivorans.
